Alanine, aspartate and glutamate metabolism - Corynebacterium matruchotii
KEGG pathway cmat00250
Organism: Corynebacterium matruchotii (Prokaryotes > Bacteria > Actinomycetota > Corynebacterium)
Projected from a reference pathway through KEGG orthologs, so not all of it need apply to this organism.
Only part of this genome's gene assignments is listed here.
Class: Metabolism > Amino acid metabolism

[Reactions]
Succinate semialdehyde => Succinate. Succinate semialdehyde + NAD+ + H2O <=> Succinate + NADH + H+ (R00713, EC 1.2.1.16). Catalysed by succinate-semialdehyde dehydrogenase / glutarate-semialdehyde dehydrogenase: HBA49_08305, HBA49_10675.
Succinate semialdehyde => Succinate. Succinate semialdehyde + NADP+ + H2O <=> Succinate + NADPH + H+ (R00714, EC 1.2.1.16, 1.2.1.79). Catalysed by succinate-semialdehyde dehydrogenase / glutarate-semialdehyde dehydrogenase: HBA49_08305, HBA49_10675.
L-Glutamate <=> Ammonia + 2-Oxoglutarate. L-Glutamate + NADP+ + H2O <=> 2-Oxoglutarate + Ammonia + NADPH + H+ (R00248, EC 1.4.1.4). Catalysed by glutamate dehydrogenase (NADP+): gdhA (HBA49_02040).
L-Glutamate => L-Glutamine. ATP + L-Glutamate + Ammonia <=> ADP + Orthophosphate + L-Glutamine (R00253, EC 6.3.1.2). Catalysed by glutamine synthetase: glnA (HBA49_02615), HBA49_02705.
L-Glutamine => Ammonia + L-Glutamate. L-Glutamine + H2O <=> L-Glutamate + Ammonia (R00256, EC 3.5.1.2, 6.3.5.5). Catalysed by carbamoyl-phosphate synthase large subunit: carB (HBA49_00745); carbamoyl-phosphate synthase small subunit: carA (HBA49_00750); phosphoribosylformylglycinamidine synthase subunit PurQ / glutaminase: purQ (HBA49_04660).
L-Glutamine => Carbamoyl phosphate. 2 ATP + L-Glutamine + HCO3- + H2O <=> 2 ADP + Orthophosphate + L-Glutamate + Carbamoyl phosphate (R00575, EC 6.3.5.5). Catalysed by carbamoyl-phosphate synthase large subunit: carB; carbamoyl-phosphate synthase small subunit: carA.
L-Glutamine => D-Glucosamine 6-phosphate. L-Glutamine + D-Fructose 6-phosphate <=> L-Glutamate + D-Glucosamine 6-phosphate (R00768, EC 2.6.1.16). Catalysed by glutamine---fructose-6-phosphate transaminase (isomerizing): glmS (HBA49_03905).
L-Glutamine => 5-Phosphoribosylamine. 5-Phosphoribosylamine + Diphosphate + L-Glutamate <=> L-Glutamine + 5-Phospho-alpha-D-ribose 1-diphosphate + H2O (R01072, EC 2.4.2.14). Catalysed by amidophosphoribosyltransferase: HBA49_04640.
(S)-1-Pyrroline-5-carboxylate <=> L-Glutamate. (S)-1-Pyrroline-5-carboxylate + NAD+ + 2 H2O <=> L-Glutamate + NADH + H+ (R00707, EC 1.2.1.88). Catalysed by RHH-type transcriptional regulator, proline utilization regulon repressor / proline dehydrogenase / delta 1-pyrroline-5-carboxylate dehydrogenase: HBA49_10960.
(S)-1-Pyrroline-5-carboxylate <=> L-Glutamate. (S)-1-Pyrroline-5-carboxylate + NADP+ + 2 H2O <=> L-Glutamate + NADPH + H+ (R00708, EC 1.2.1.88). Catalysed by RHH-type transcriptional regulator, proline utilization regulon repressor / proline dehydrogenase / delta 1-pyrroline-5-carboxylate dehydrogenase: HBA49_10960.
L-Alanine <=> Pyruvate. L-Alanine + 2-Oxoglutarate <=> Pyruvate + L-Glutamate (R00258, EC 2.6.1.2). Catalysed by alanine-synthesizing transaminase: HBA49_05735.
Pyruvate => L-Alanine. L-Alanine + NAD+ + H2O <=> Pyruvate + Ammonia + NADH + H+ (R00396, EC 1.4.1.1). Catalysed by alanine dehydrogenase: ald (HBA49_12315).
L-Asparagine => L-Aspartate. L-Asparagine + H2O <=> L-Aspartate + Ammonia (R00485, EC 3.5.1.1). Catalysed by L-asparaginase: HBA49_02280.
L-Aspartate => Fumarate. L-Aspartate <=> Fumarate + Ammonia (R00490, EC 4.3.1.1). Catalysed by aspartate ammonia-lyase: aspA (HBA49_00325).
L-Aspartate <=> L-Asparagine. ATP + L-Aspartate + L-Glutamine + H2O <=> AMP + Diphosphate + L-Asparagine + L-Glutamate (R00578, EC 6.3.5.4). Catalysed by asparagine synthase (glutamine-hydrolysing): asnB (HBA49_02525).
L-Aspartate => N6-(1,2-Dicarboxyethyl)-AMP. GTP + IMP + L-Aspartate <=> GDP + Orthophosphate + N6-(1,2-Dicarboxyethyl)-AMP (R01135, EC 6.3.4.4). Catalysed by adenylosuccinate synthase: HBA49_05195.
N6-(1,2-Dicarboxyethyl)-AMP => Fumarate. N6-(1,2-Dicarboxyethyl)-AMP <=> Fumarate + AMP (R01083, EC 4.3.2.2). Catalysed by adenylosuccinate lyase: HBA49_04685.
L-Aspartate => N-Carbamoyl-L-aspartate. Carbamoyl phosphate + L-Aspartate <=> Orthophosphate + N-Carbamoyl-L-aspartate (R01397, EC 2.1.3.2). Catalysed by aspartate carbamoyltransferase catalytic subunit: HBA49_00760.
L-Aspartate => N-(L-Arginino)succinate. ATP + L-Citrulline + L-Aspartate <=> AMP + Diphosphate + N-(L-Arginino)succinate (R01954, EC 6.3.4.5). Catalysed by argininosuccinate synthase: HBA49_12715.
N-(L-Arginino)succinate => Fumarate. N-(L-Arginino)succinate <=> Fumarate + L-Arginine (R01086, EC 4.3.2.1). Catalysed by argininosuccinate lyase: argH (HBA49_12710).
